Pyruvate fermentation to lactate in Paenilisteria weihenstephanensis

Class: Fermentation. Proteins placed by automatic annotation (unreviewed entries).

Sub-pathway: (S)-lactate from pyruvate
Step 1 of 1: L-lactate dehydrogenase (EC 1.1.1.27). Genes: ldh (UE46_00975, A0A1S7FQV6), ldh (UE46_04215, A0A1S7FS75), ldh (UE46_09490, A0A1S7FYM6)
  (S)-lactate + NAD(+) = pyruvate + NADH + H(+) [RHEA:23444]

Not placed at a step:
Other members. Genes: UE46_10275 (A0A1S7FVC9)
